Organism: Clostridium argentinense CDC 2741. Proteins placed by automatic annotation (unreviewed entries).

Sub-pathway: D-glyceraldehyde 3-phosphate and acetaldehyde from 2-deoxy-alpha-D-ribose 1-phosphate
Step 2 of 2: deoxyribose-phosphate aldolase (EC 4.1.2.4). Genes: deoC (U732_1618, A0A0C1U4J8)
  2-deoxy-D-ribose 5-phosphate = D-glyceraldehyde 3-phosphate + acetaldehyde [RHEA:12821]

Pathway: 2-deoxy-D-ribose 1-phosphate degradation (carbohydrate degradation) in Clostridium argentinense CDC 2741.
